1,2-propanediol degradation in Niallia taxi

Class: Polyol metabolism. Proteins placed by automatic annotation (unreviewed entries).

Member: phosphate propanoyltransferase (EC 2.3.1.222). Genes: pduL (EM808_02780, A0A3S2TWM3)
  propanoyl-CoA + phosphate = propanoyl phosphate + CoA [RHEA:28046]
